A KEGG organism pathway
Organism: Tripterygium wilfordii (thunder duke vine) (Eukaryotes > Plants > Eudicots > Bittersweet family)
The steps and any description are KEGG's general ones. This genome's genes are matched to them by orthology.

[Interactions and regulation (reference wiring, genes placed by orthology)]
  119982785 [PIF3] group (119982785 [PIF3], 119983818 [PIF3], 120002814 [PIF3], 120011465 [PIF3]) induces expression of 119984019 [LHY]/120004018 [LHY].
  119984019 [LHY]/120004018 [LHY] represses expression of 119988777 [TCP21]/119998208 [TCP21]/120013225 [TCP21].
  119982735 [PRR5]/119983542 [PRR5]/119984439 [PRR5] represses expression of 119984019 [LHY]/120004018 [LHY].
  120009211 [PHYA] changes state to 120009211 [PHYA].
  119982785 [PIF3] group binds 120009211 [PHYA].
  120001856 [CRY2] inhibits 119984721 [RFWD2]/119986027 [RFWD2]/120000283 [RFWD2] and the complex of 119984721 [RFWD2]/119986027 [RFWD2]/120000283 [RFWD2] + 119988620 [SPA3_4].
  The complex of 119984721 [RFWD2]/119986027 [RFWD2]/120000283 [RFWD2] + 119988620 [SPA3_4] inhibits 119996367 [HY5]/120005337 [HY5]/120006347 [HY5] by ubiquitination.
  119996488 [CO] induces expression of 119992089 [FT].

[Genes]
  120003865: casein kinase II subunit alpha-like [K03097; EC 2.7.11.1]
  120010073: casein kinase II subunit alpha-2 isoform X1 [K03097; EC 2.7.11.1]
  120010386: casein kinase II subunit alpha-2-like [K03097; EC 2.7.11.1]
  120012616: casein kinase II subunit alpha-like [K03097; EC 2.7.11.1]
  120013855: casein kinase II subunit alpha-2-like [K03097; EC 2.7.11.1]
  120014969: casein kinase II subunit alpha-2-like [K03097; EC 2.7.11.1]
  120015672: casein kinase II subunit alpha-like [K03097; EC 2.7.11.1]
  119982600: putative casein kinase II subunit beta-4 [K03115]
  119983689: putative casein kinase II subunit beta-4 isoform X1 [K03115]
  119983691: putative casein kinase II subunit beta-4 [K03115]
  119984841: putative casein kinase II subunit beta-4 [K03115]
  119984721: WD repeat-containing protein RUP2-like [K10143; EC 2.3.2.27]
  119986027: WD repeat-containing protein RUP2-like isoform X1 [K10143; EC 2.3.2.27]
  120000283: E3 ubiquitin-protein ligase COP1-like [K10143; EC 2.3.2.27]
  119992415: adagio protein 3-like [K12116]
  120001856: cryptochrome 2 [K12119]
  120009211: phytochrome A [K12120]
  119982785: transcription factor PIF3-like [K12126]
  119983818: transcription factor PIL1-like isoform X1 [K12126]
  120002814: transcription factor PHYTOCHROME INTERACTING FACTOR-LIKE 15-like isoform X1 [K12126]
  120011465: transcription factor PIF3-like isoform X1 [K12126]
  119982735: two-component response regulator-like APRR3 [K12130]
  119983542: two-component response regulator-like APRR3 [K12130]
  119984439: two-component response regulator-like APRR9 [K12130]
  119984019: protein LATE ELONGATED HYPOCOTYL-like isoform X1 [K12133]
  120004018: protein LATE ELONGATED HYPOCOTYL-like isoform X1 [K12133]
  119996488: zinc finger protein CONSTANS [K12135]
  120012537: transcription factor MYB1-like [K16166]
  120012538: transcription factor MYB114-like [K16166]
  120013581: transcription factor MYB1-like [K16166]
  119988777: transcription factor TCP7-like [K16221]
  119998208: transcription factor TCP21-like [K16221]
  120013225: transcription factor TCP7 [K16221]
  119992089: protein HEADING DATE 3A-like [K16223]
  119996367: transcription factor HY5-like [K16241]
  120005337: uncharacterized protein LOC120005337 [K16241]
  120006347: transcription factor HY5-like isoform X1 [K16241]
  119988620: protein SPA1-related 3/4 [K26557]

The pathway described above: Circadian rhythm - plant - Tripterygium wilfordii (thunder duke vine)
KEGG pathway twl04712
Class: Organismal Systems > Environmental adaptation

The circadian system is an endogenous rhythm with the period of about 24 hours to provide temporal organization of biological activity. In Arabidopsis the circadian oscillator at the core of this system is composed of the interlocked feedback loop formed by the major transcriptional factors CCA1 (circadian clock associated), LHY (late elongated hypocotyl) and TOC1 (timing of cab), a pseudo response regulator (PRR). The morning-expressed CCA1/LHY Myb transcription factors suppress TOC1 expression by binding to its promoter. Moreover, CCA1/LHY activates the expression of PRR7/9 in the morning and then PRR7/9 repress the transcription of CCA1/LHY during the rest of the day. By contrast, the evening-expressed TOC1 activates the expression of CCA1/LHY.
